A KEGG organism pathway
Organism: Talpa occidentalis (Iberian mole) (Eukaryotes > Animals > Mammals > Eulipotyphla)
Projected from a reference pathway through KEGG orthologs, so not all of it need apply to this organism.

Reactions:
  2-Aminoethylphosphonate => CMP-2-aminoethylphosphonate. CTP + 2-Aminoethylphosphonate <=> Diphosphate + CMP-2-aminoethylphosphonate (R04247, EC 2.7.7.14). Catalysed by ethanolamine-phosphate cytidylyltransferase: PCYT2 (119231322).
  CMP-2-aminoethylphosphonate => Diacylglyceryl-2-aminoethylphosphonate. CMP-2-aminoethylphosphonate + 1,2-Diacyl-sn-glycerol <=> CMP + Diacylglyceryl-2-aminoethylphosphonate (R04920, EC 2.7.8.1). Catalysed by ethanolaminephosphotransferase: SELENOI (119259479); choline/ethanolamine phosphotransferase: CEPT1 (119235130).
  N-Trimethyl-2-aminoethylphosphonate => CMP-N-trimethyl-2-aminoethylphosphonate. CTP + N-Trimethyl-2-aminoethylphosphonate <=> Diphosphate + CMP-N-trimethyl-2-aminoethylphosphonate (R02590, EC 2.7.7.15). Catalysed by choline-phosphate cytidylyltransferase: PCYT1B (119246266), PCYT1A (119257427).
  CMP-N-trimethyl-2-aminoethylphosphonate => Diacylglyceryl-N-trimethyl-2-aminoethylphosphonate. CMP-N-trimethyl-2-aminoethylphosphonate + 1,2-Diacyl-sn-glycerol <=> CMP + Diacylglyceryl-N-trimethyl-2-aminoethylphosphonate (R04922, EC 2.7.8.2). Catalysed by diacylglycerol cholinephosphotransferase: CHPT1 (119247378); choline/ethanolamine phosphotransferase: CEPT1.

Name of this pathway: Phosphonate and phosphinate metabolism - Talpa occidentalis (Iberian mole)
KEGG pathway tod00440
Class: Metabolism > Metabolism of other amino acids
